Organism: Danio rerio

Inferred computationally, by protein orthology, from the curated human pathway; names of forms and residue numbers follow that pathway's proteins.

Steps (the source gives no order):

Step 1: sGC stimulators bind sGC:NO
Inputs: sGC stimulators + Guanylate cyclase:NO
Outputs: NO:sGC:sGC stimulators
Takes place in: cytosol
Where:
  sGC stimulators = any of BAY412272, ataciguat, IW-1973, Adempas, vericiguat, YC-1
  BAY412272 = BAY412272 [Guide to Pharmacology:5146]
  ataciguat = ataciguat [Guide to Pharmacology:5141]
  IW-1973 = praliciguat [Guide to Pharmacology:9900]
  Adempas = riociguat [Guide to Pharmacology:5257]
  vericiguat = vericiguat [Guide to Pharmacology:10010]
  YC-1 = YC-1 [Guide to Pharmacology:5291]
  Guanylate cyclase:NO = complex of NO, Guanylate cyclase, soluble
  NO = nitric oxide
  Guanylate cyclase, soluble = complex of Guanylate cyclase soluble subunit beta, 2 Mg2+, gucy1a1
  Guanylate cyclase soluble subunit beta = any of gucy1b1, gucy1b2 homologue E7F6T1
  NO:sGC:sGC stimulators = complex of sGC stimulators, Guanylate cyclase:NO
References, PMID: 28360348, 29643251, 9855623, 26547357, 11242081, 27900610, 18550612

Step 2: Cinaciguat binds sGC:NO
Inputs: Guanylate cyclase:NO + cinaciguat
Outputs: NO:sGC:cinaciguat
Takes place in: cytosol
Where:
  cinaciguat = cinaciguat [Guide to Pharmacology:5168]
  NO:sGC:cinaciguat = complex of Guanylate cyclase:NO, cinaciguat
References, PMID: 28360348, 12086987, 22778174

Participating genes (3): E7F6T1, gucy1a1, gucy1b1

Name of the pathway: Smooth Muscle Contraction
Reactome R-DRE-445355; GO: muscle contraction (GO:0006936)

Part of: Muscle contraction

References, PMID: 14627618, 18596210, 10679361